Organism: Hordeum vulgare
Source: MapMan bin assignment (PLAZA 5.0)

Genes assigned to this bin (1):
- Horvu_MOREX_5H01G532600

MapMan bin: Cellular respiration > oxidative phosphorylation > NADH dehydrogenase complex > non-core modules > component NDUFC1
Identifier: 2.4.1.4.6
Parent bin: Cellular respiration > oxidative phosphorylation > NADH dehydrogenase complex > non-core modules
